Adenosylcobalamin biosynthesis in Aquimarina amphilecti

Class: Cofactor biosynthesis. Proteins placed by automatic annotation (unreviewed entries).

Sub-pathway: adenosylcobalamin from cob(II)yrinate a,c-diamide
Step 2 of 7: corrinoid adenosyltransferase (EC 2.5.1.17). Genes: SAMN04487910_3343 (A0A1H7TAM1)
  2 cob(II)alamin + reduced [electron-transfer flavoprotein] + 2 ATP = 2 adenosylcob(III)alamin + 2 triphosphate + oxidized [electron-transfer flavoprotein] + 3 H(+) [RHEA:28671]
  2 cob(II)yrinate a,c diamide + reduced [electron-transfer flavoprotein] + 2 ATP = 2 adenosylcob(III)yrinate a,c-diamide + 2 triphosphate + oxidized [electron-transfer flavoprotein] + 3 H(+) [RHEA:11528]
Step 5 of 7: adenosylcobinamide-phosphate guanylyltransferase (EC 2.7.7.62); adenosylcobinamide kinase (EC 2.7.1.156). Genes: SAMN04487910_4518 (A0A1H7WQW5)
  adenosylcob(III)inamide phosphate + GTP + H(+) = adenosylcob(III)inamide-GDP + diphosphate [RHEA:22712]
  adenosylcob(III)inamide + GTP = adenosylcob(III)inamide phosphate + GDP + H(+) [RHEA:15765]
  adenosylcob(III)inamide + ATP = adenosylcob(III)inamide phosphate + ADP + H(+) [RHEA:15769]
Step 7 of 7: adenosylcobinamide-GDP ribazoletransferase (EC 2.7.8.26). Genes: cobS (SAMN04487910_4515, A0A1H7WQP2)
  alpha-ribazole + adenosylcob(III)inamide-GDP = adenosylcob(III)alamin + GMP + H(+) [RHEA:16049]
  alpha-ribazole 5'-phosphate + adenosylcob(III)inamide-GDP = adenosylcob(III)alamin 5'-phosphate + GMP + H(+) [RHEA:23560]
